Histidine metabolism - Tetragenococcus halophilus NBRC 12172
KEGG pathway thl00340
Organism: Tetragenococcus halophilus NBRC 12172 (Prokaryotes > Bacteria > Bacilli > Tetragenococcus)
Derived from the reference map by orthology, which does not show that the pathway is active here.
Class: Metabolism > Amino acid metabolism

[Reactions]
- L-Histidinol phosphate => L-Histidinol. L-Histidinol phosphate + H2O <=> L-Histidinol + Orthophosphate (R03013, EC 3.1.3.15). Catalysed by histidinol-phosphatase (PHP family): TEH_03420.
- Imidazole-4-acetaldehyde => Imidazole-4-acetate. Imidazole-4-acetaldehyde + NAD+ + H2O <=> Imidazole-4-acetate + NADH + H+ (R04065, EC 1.2.1.3). Catalysed by aldehyde dehydrogenase (NAD+): TEH_14240.
